Pyridoxal 5'-phosphate biosynthesis in Methanocella paludicola SANAE

Class: Cofactor biosynthesis. Proteins placed by automatic annotation (unreviewed entries).

Member: pyridoxal 5'-phosphate synthase (glutamine hydrolyzing) (EC 4.3.3.6). Genes: pdxS (MCP_1448, D1YYJ8)
  aldehydo-D-ribose 5-phosphate + D-glyceraldehyde 3-phosphate + L-glutamine = pyridoxal 5'-phosphate + L-glutamate + phosphate + 3 H2O + H(+) [RHEA:31507]
Member: pyridoxal 5'-phosphate synthase (glutamine hydrolyzing) (EC 4.3.3.6); glutaminase (EC 3.5.1.2). Genes: pdxT (MCP_1664, D1YZ64)
  aldehydo-D-ribose 5-phosphate + D-glyceraldehyde 3-phosphate + L-glutamine = pyridoxal 5'-phosphate + L-glutamate + phosphate + 3 H2O + H(+) [RHEA:31507]
  L-glutamine + H2O = L-glutamate + NH4(+) [RHEA:15889]
